Pathway: Chlorocyclohexane and chlorobenzene degradation - Halorubrum ruber
KEGG pathway hss00361
Organism: Halorubrum ruber (Prokaryotes > Archaea > Methanobacteriota > Halorubrum)
Projected from a reference pathway through KEGG orthologs, so not all of it need apply to this organism.
Class: Metabolism > Xenobiotics biodegradation and metabolism

[Reactions]
* Chloroacetic acid => Glycolate. Chloroacetic acid + H2O <=> Glycolate + Hydrochloric acid (R05287, EC 3.8.1.2). Catalysed by 2-haloacid dehalogenase: J7656_12255.
* 4-Chlorocatechol => 5-Chloro-2-hydroxymuconic semialdehyde. 4-Chlorocatechol + Oxygen <=> 5-Chloro-2-hydroxymuconic semialdehyde (R05406, EC 1.13.11.2). Catalysed by catechol 2,3-dioxygenase: J7656_13500.
